# Lysosome - Eurytemora carolleeae
KEGG pathway eaf04142
Organism: Eurytemora carolleeae (Eukaryotes > Animals > other Arthropods > Crustaceans)
The steps and any description are KEGG's general ones. This genome's genes are matched to them by orthology.
Class: Cellular Processes > Transport and catabolism

Genes
* 111695191: V-type proton ATPase 116 kDa subunit a-like isoform X1 [K02154]
* VhaAC39-1 (111713273): V-type proton ATPase subunit d [K02146]
* VhaSFD (111709600): V-type proton ATPase subunit H [K02144]
* VhaAC45 (111709580): uncharacterized protein LOC111709580 [K03662]
* 111708809: V-type proton ATPase 16 kDa proteolipid subunit [K02155]
* VhaPPA1-1 (111704791): V-type proton ATPase 21 kDa proteolipid subunit [K03661]
* Rbcn-3A (111698202): dmX-like protein 2 [K24155]
* Rbcn-3B (111698322): WD repeat-containing protein 7 isoform X1 [K24738]
* CtsB (111704308): cathepsin B isoform X1 [K01363; EC 3.4.22.1]
* 111708638: dipeptidyl peptidase 1 isoform X1 [K01275; EC 3.4.14.1]
* 111711923: lysosomal aspartic protease [K01379; EC 3.4.23.5]
* 111712784: lysosomal aspartic protease isoform X1 [K01379; EC 3.4.23.5]
* 111701954: putative cysteine proteinase CG12163 isoform X1 [K01373; EC 3.4.22.41]
* 111697677: cathepsin L1 [K01365; EC 3.4.22.15]
* 111701155: cathepsin L1 [K01365; EC 3.4.22.15]
* 111702767: macrodontain-1 [K01365; EC 3.4.22.15]
* 111708582: cathepsin L1 [K01365; EC 3.4.22.15]
* 111718079: legumain [K01369; EC 3.4.22.34]
* 111711760: beta-galactosidase isoform X1 [K12309; EC 3.2.1.23]
* 111712671: glucosylceramidase [K01201; EC 3.2.1.45]
* 111696100: alpha-N-acetylgalactosaminidase [K01204; EC 3.2.1.49]
* 111702601: alpha-N-acetylgalactosaminidase [K01204; EC 3.2.1.49]
* 111703773: beta-glucuronidase [K01195; EC 3.2.1.31]
* Fuca (111713492): alpha-L-fucosidase [K01206; EC 3.2.1.51]
* 111706453: beta-hexosaminidase subunit alpha [K12373; EC 3.2.1.52]
* Hexo1 (111709967): chitooligosaccharidolytic beta-N-acetylglucosaminidase [K12373; EC 3.2.1.52]
* 111708029: beta-mannosidase [K01192; EC 3.2.1.25]
* 111700886: lysosomal alpha-mannosidase [K12311; EC 3.2.1.24]
* 111702674: lysosomal alpha-mannosidase [K12311; EC 3.2.1.24]
* 111712650: lysosomal alpha-mannosidase [K12311; EC 3.2.1.24]
* 111694782: arylsulfatase B isoform X1 [K01135; EC 3.1.6.12]
* 111697676: arylsulfatase B isoform X1 [K01135; EC 3.1.6.12]
* 111705836: arylsulfatase B isoform X1 [K01135; EC 3.1.6.12]
* 111707351: arylsulfatase B [K01135; EC 3.1.6.12]
* 111707359: arylsulfatase B [K01135; EC 3.1.6.12]
* 111703859: N-acetylgalactosamine-6-sulfatase [K01132; EC 3.1.6.4]
* 111710072: N-acetylglucosamine-6-sulfatase [K01137; EC 3.1.6.14]
* 111699044: iduronate 2-sulfatase [K01136; EC 3.1.6.13]
* 111695275: lipase 3 isoform X1 [K01052; EC 3.1.1.13]
* 111702391: gastric triacylglycerol lipase isoform X1 [K01052; EC 3.1.1.13]
* 111707812: gastric triacylglycerol lipase [K01052; EC 3.1.1.13]
* 111711212: lipase 3 [K01052; EC 3.1.1.13]
* 111717581: lipase 3 [K01052; EC 3.1.1.13]
* 111705478: group XV phospholipase A2 [K06129; EC 3.1.1.5]
* 111710844: group XV phospholipase A2 [K06129; EC 3.1.1.5]
* DNaseII (111708673): deoxyribonuclease-2-alpha isoform X1 [K01158; EC 3.1.22.1]
* 111703761: prostatic acid phosphatase [K14410; EC 3.1.3.2]
* 111706286: sphingomyelin phosphodiesterase [K12350; EC 3.1.4.12]
* 111710756: sphingomyelin phosphodiesterase [K12350; EC 3.1.4.12]
* 111712079: N(4)-(Beta-N-acetylglucosaminyl)-L-asparaginase isoform X1 [K01444; EC 3.5.1.26]
* 111696649: uncharacterized protein LOC111696649 [K12382]
* 111717710: prosaposin [K12382]
* 111699882: ganglioside GM2 activator [K12383]
* 111702480: ganglioside GM2 activator [K12383]
* 111695003: palmitoyl-protein thioesterase 1 [K01074; EC 3.1.2.22]
* 111704264: palmitoyl-protein thioesterase 1 [K01074; EC 3.1.2.22]
* 111711441: palmitoyl-protein thioesterase 1 isoform X1 [K01074; EC 3.1.2.22]
* Lamp1 (111710230): lysosome-associated membrane glycoprotein 1 [K06528]
* 111702013: CD63 antigen [K06497]
* 111702167: CD63 antigen [K06497]
* 111707671: CD63 antigen [K06497]
* 111707996: CD63 antigen [K06497]
* 111713768: CD63 antigen [K06497]
* 111716704: tetraspanin-9 [K06497]
* 111714524: scavenger receptor class B member 1 [K12384]
* 111715606: lysosome membrane protein 2 [K12384]
* 111718171: lysosome membrane protein 2 isoform X1 [K12384]
* 111706889: Niemann-Pick C1 protein [K12385]
* 111710328: Niemann-Pick C1 protein [K12385]
* 111696425: uncharacterized protein LOC111696425 [K13443]
* 111706670: protein NPC2 homolog [K13443]
* 111712370: epididymal secretory protein E1 [K13443]
* 111712371: epididymal secretory protein E1 isoform X1 [K13443]
* Ctns (111695872): cystinosin homolog [K12386]
* 111695936: sialin [K12301]
* MFS10 (111697156): putative inorganic phosphate cotransporter isoform X1 [K12301]
* 111700260: putative inorganic phosphate cotransporter [K12301]
* 111709322: sialin isoform X1 [K12301]
* Mvl (111704478): protein Malvolio [K21398]
* 111710246: protein Malvolio [K21398]
* 111715885: ectonucleoside triphosphate diphosphohydrolase 7 [K12305; EC 3.6.1.6]
* Cln3 (111713840): battenin isoform X1 [K12389]
* 111697317: uncharacterized protein LOC111697317 [K12307]
* 111710105: major facilitator superfamily domain-containing protein 8 isoform X1 [K12307]
* 111711027: major facilitator superfamily domain-containing protein 8 [K12307]
* Hgsnat (111697040): LOW QUALITY PROTEIN: heparan-alpha-glucosaminide N-acetyltransferase-like [K10532; EC 2.3.1.78]
* 111709167: heparan-alpha-glucosaminide N-acetyltransferase [K10532; EC 2.3.1.78]
* 111706232: sulfatase-modifying factor 1 [K13444; EC 1.8.3.7]
* Lerp (111714775): cation-independent mannose-6-phosphate receptor [K06564]
* Chc (111706148): clathrin heavy chain 1 [K04646]
* AP-1gamma (111714445): AP-1 complex subunit gamma-1 [K12391]
* AP-1-2beta (111712537): AP-2 complex subunit beta [K12392]
* AP-1mu (111707272): AP-1 complex subunit mu-1 [K12393]
* 111705780: AP-1 complex subunit sigma-2 isoform X1 [K12394]
* AP-1sigma (111710051): AP-1 complex subunit sigma-2-like [K12394]
* 111710131: AP-3 complex subunit delta-1 [K12396]
* rb (111705781): LOW QUALITY PROTEIN: AP-3 complex subunit beta-2-like [K12397]
* carmine (111698623): AP-3 complex subunit mu-1 isoform X1 [K12398]
* or (111710753): AP-3 complex subunit sigma-2 [K12399]
* 111698265: AP-4 complex subunit beta-1-like [K12401]
* 111698308: lipopolysaccharide-induced tumor necrosis factor-alpha factor homolog [K19363]
* 111711900: cell death-inducing p53-target protein 1 homolog [K19363]
* 111699974: uncharacterized protein LOC111699974 isoform X1 [K27947]
* 111718054: TLD domain-containing protein 1 [K27947]
